Organism: Chlamydomonas reinhardtii
Source: MapMan bin assignment (MapMan 3, JGI v5.5)

Deoxynucleotide (5):
- CHLRE_02g078750v5 (uncharacterized protein)
- CHLRE_09g405150v5 (uncharacterized protein)
- CHLRE_10g428400v5 (uncharacterized protein)
- CHLRE_16g690250v5 (uncharacterized protein)
- CHLRE_17g702400v5 (uncharacterized protein)

MapMan bin: protein > aa activation > pseudouridylate synthase;nucleotide metabolism
Parent bin: protein > aa activation
Child terms with annotated genes: protein > aa activation > pseudouridylate synthase;nucleotide metabolism > deoxynucleotide metabolism (5)
